One subsystem of Path2Models BMID000000140257, a genome-scale metabolic model of Oryzias latipes: 2 reactions and 4 genes.
The model assigns no subsystems; reactions are grouped by the KEGG pathway of their KEGG reaction, so a group may be only a fragment of its pathway. Arrows are two-way because the pipeline did not curate directions.

reaction | equation | compartment | EC | gene rule | PMID
(3S)-3-hydroxyacyl-CoA hydro-lyase | H2O + 2,3-didehydroadipoyl-CoA <=> 3-hydroxyadipyl-CoA | intracellular | 4.2.1.17 | hadhab or echs1 or ehhadh | -
(S)-3-hydroxyacyl-CoA:NAD+ oxidoreductase | H(+) + NADH(2-) + 3-oxoadipyl-CoA(5-) <=> 3-hydroxyadipyl-CoA + NAD(+) | intracellular | 1.1.1.157, 1.1.1.35 | LOC101166688 or ehhadh | -

Genes: hadhab, echs1, ehhadh, LOC101166688

Subsystem: Caprolactam degradation